Organism: Gillisella terrae. Proteins placed by automatic annotation (unreviewed entries).

Member: 6-carboxytetrahydropterin synthase (EC 4.1.2.50). Genes: E6C51_11725 (A0A4S3ZUZ2), E6C51_07775 (A0A4S3ZYN8)
  7,8-dihydroneopterin 3'-triphosphate + H2O = 6-carboxy-5,6,7,8-tetrahydropterin + triphosphate + acetaldehyde + 2 H(+) [RHEA:27966]
Member: 7-carboxy-7-deazaguanine synthase (EC 4.3.99.3). Genes: queE (E6C51_18575, A0A4S3ZP90)
  6-carboxy-5,6,7,8-tetrahydropterin + H(+) = 7-carboxy-7-carbaguanine + NH4(+) [RHEA:27974]
Member: 7-cyano-7-deazaguanine synthase (EC 6.3.4.20). Genes: queC (E6C51_18570, A0A4S3ZP52)
  7-carboxy-7-carbaguanine + NH4(+) + 2 ATP = 7-cyano-7-carbaguanine + 2 AMP + 2 diphosphate + 2 H(+) [RHEA:27982]

Pathway: 7-cyano-7-deazaguanine biosynthesis (purine metabolism) in Gillisella terrae.
